Organism: Colletotrichum gloeosporioides. Proteins placed by automatic annotation (unreviewed entries).

Sub-pathway: all-trans-phytoene from geranylgeranyl diphosphate
Step 1 of 1: 15-cis-phytoene synthase (EC 2.5.1.32); lycopene beta-cyclase (EC 5.5.1.19). Genes: GCG54_00009266 (A0A8H4C3V1)
  2 (2E,6E,10E)-geranylgeranyl diphosphate = 15-cis-phytoene + 2 diphosphate [RHEA:34475]
  all-trans-lycopene = gamma-carotene [RHEA:32219]
  gamma-carotene = all-trans-beta-carotene [RHEA:32239]

Pathway: phytoene biosynthesis (carotenoid biosynthesis) in Colletotrichum gloeosporioides.
